A KEGG organism pathway
Organism: Purpureocillium takamizusanense (Eukaryotes > Fungi > Ascomycetes > Sordariomycetes)
Derived from the reference map by orthology, which does not show that the pathway is active here.

[Reactions]
* UDP-glucose => UDP-glucuronate. UDP-glucose + H2O + 2 NAD+ <=> UDP-glucuronate + 2 NADH + 2 H+ (R00286, EC 1.1.1.22). Catalysed by UDPglucose 6-dehydrogenase: JDV02_006606.
* D-Glucuronate <=> L-Gulonate. L-Gulonate + NADP+ <=> D-Glucuronate + NADPH + H+ (R01481, EC 1.1.1.2). Catalysed by alcohol dehydrogenase (NADP+): JDV02_000568, JDV02_005773, JDV02_010507.
* L-Gulonate <=> L-Gulono-1,4-lactone. L-Gulono-1,4-lactone + H2O <=> L-Gulonate (R02933, EC 3.1.1.17). Catalysed by gluconolactonase: JDV02_007298.
* myo-Inositol => D-Glucuronate. myo-Inositol + Oxygen <=> D-Glucuronate + H2O (R01184, EC 1.13.99.1). Catalysed by inositol oxygenase: JDV02_005459.
* D-Glucuronolactone <=> D-Glucarate. D-Glucuronolactone + NAD+ + 2 H2O <=> D-Glucarate + NADH + H+ (R02957, EC 1.2.1.3). Catalysed by aldehyde dehydrogenase (NAD+): JDV02_000098, JDV02_002801, ALD5 (JDV02_006361), ALD2_1 (JDV02_006543), ALD2_3 (JDV02_010586).
* 2,5-Dioxopentanoate <=> 2-Oxoglutarate. 2,5-Dioxopentanoate + NADP+ + H2O <=> 2-Oxoglutarate + NADPH + H+ (R00264, EC 1.2.1.3). Catalysed by aldehyde dehydrogenase (NAD+): JDV02_000098, JDV02_002801, ALD5, ALD2_1, ALD2_3.
* D-Arabinono-1,4-lactone => Dehydro-D-arabinono-1,4-lactone. D-Arabinono-1,4-lactone + Oxygen <=> Dehydro-D-arabinono-1,4-lactone + Hydrogen peroxide (R02715, EC 1.1.3.37). Catalysed by D-arabinono-1,4-lactone oxidase: ALO1 (JDV02_000542).

This pathway is Ascorbate and aldarate metabolism - Purpureocillium takamizusanense.
KEGG pathway ptkz00053
Class: Metabolism > Carbohydrate metabolism
